Hyaluronan biosynthesis in Bos grunniens

Class: Glycan biosynthesis. Proteins placed by automatic annotation (unreviewed entries).

Member: hyaluronan synthase (EC 2.4.1.212). Genes: ENSBGRG00000018322.1 (A0A8B9Y1T5), ENSBGRG00000001462.1 (A0A8C0A2D8), ENSBGRG00000018302.1 (A0A8C0AEZ2)
  [hyaluronan](n) + UDP-N-acetyl-alpha-D-glucosamine = N-acetyl-beta-D-glucosaminyl-(1->4)-[hyaluronan](n) + UDP + H(+) [RHEA:20465]
  N-acetyl-beta-D-glucosaminyl-(1->4)-[hyaluronan](n) + UDP-alpha-D-glucuronate = [hyaluronan](n+1) + UDP + H(+) [RHEA:12528]
